Valine, leucine and isoleucine biosynthesis - Fusobacterium ulcerans
KEGG pathway ful00290
Organism: Fusobacterium ulcerans (Prokaryotes > Bacteria > Fusobacteriota > Fusobacterium)
Projected from a reference pathway through KEGG orthologs, so not all of it need apply to this organism.
Class: Metabolism > Amino acid metabolism

Isoleucine biosynthesis, threonine => 2-oxobutanoate => isoleucine (module M00570, partly present)
(1) L-Threonine => 2-Oxobutanoate. L-Threonine <=> 2-Oxobutanoate + Ammonia (R00996, EC 4.3.1.19). Catalysed by threonine dehydratase: C4N20_13110, C4N20_12130.
(2) 2-Oxobutanoate => (S)-2-Aceto-2-hydroxybutanoate. Reaction R08648. No gene is listed for this step.
(3) (S)-2-Aceto-2-hydroxybutanoate <=> (R)-3-Hydroxy-3-methyl-2-oxopentanoate. Reaction R05069. No gene is listed for this step.
(4) (R)-3-Hydroxy-3-methyl-2-oxopentanoate <=> (R)-2,3-Dihydroxy-3-methylpentanoate. Reaction R05068. No gene is listed for this step.
(5) (R)-2,3-Dihydroxy-3-methylpentanoate => (S)-3-Methyl-2-oxopentanoic acid. (R)-2,3-Dihydroxy-3-methylpentanoate <=> (S)-3-Methyl-2-oxopentanoic acid + H2O (R05070, EC 4.2.1.9). Catalysed by dihydroxy-acid dehydratase: ilvD (C4N20_06360).
(6) (S)-3-Methyl-2-oxopentanoic acid => L-Isoleucine. L-Isoleucine + 2-Oxoglutarate <=> (S)-3-Methyl-2-oxopentanoic acid + L-Glutamate (R02199, EC 2.6.1.42). Catalysed by branched-chain amino acid aminotransferase: C4N20_04530.

Further reactions
- (R)-2,3-Dihydroxy-3-methylbutanoate => 3-Methyl-2-oxobutanoic acid. (R)-2,3-Dihydroxy-3-methylbutanoate <=> 3-Methyl-2-oxobutanoic acid + H2O (R04441, EC 4.2.1.9). Catalysed by dihydroxy-acid dehydratase: ilvD.
- 3-Methyl-2-oxobutanoic acid => L-Valine. L-Valine + 2-Oxoglutarate <=> 3-Methyl-2-oxobutanoic acid + L-Glutamate (R01214, EC 2.6.1.42). Catalysed by branched-chain amino acid aminotransferase: C4N20_04530.
- L-Leucine <=> 4-Methyl-2-oxopentanoate. L-Leucine + 2-Oxoglutarate <=> 4-Methyl-2-oxopentanoate + L-Glutamate (R01090, EC 2.6.1.42). Catalysed by branched-chain amino acid aminotransferase: C4N20_04530.
